Glycine biosynthesis in Vibrio sinensis

Class: Amino-acid biosynthesis. Proteins placed by automatic annotation (unreviewed entries).

Sub-pathway: glycine from L-serine
Step 1 of 1: glycine hydroxymethyltransferase (EC 2.1.2.1). Genes: glyA (DZ860_14510, A0A3A6QC06), glyA (DZ860_10000, A0A3A6QM91)
  (6R)-5,10-methylene-5,6,7,8-tetrahydrofolate + glycine + H2O = (6S)-5,6,7,8-tetrahydrofolate + L-serine [RHEA:15481]
